Histidine metabolism in Alkalitalea saponilacus SC BZ SP2
Subsystem of EMBL GEMs Alkalitalea saponilacus SC BZ SP2, a genome-scale metabolic model of Alkalitalea saponilacus SC BZ SP2. It holds 10 reactions and 7 genes.
The model file names no subsystems; reactions are grouped by the subsystem or pathway that their identifiers have in BiGG, VMH, KEGG or MetaCyc, so a group may be only a fragment of its pathway.

- ATP + Alpha-D-Ribose 5-phosphate <=> AMP + H+ + 5-Phospho-alpha-D-ribose 1-diphosphate in the cytosol. Phosphoribosylpyrophosphate synthetase (EC 2.7.6.1), encoded by WP_079556160.1.
- ATP + 5-Phospho-alpha-D-ribose 1-diphosphate => Diphosphate + 1-(5-Phosphoribosyl)-ATP in the cytosol. ATP phosphoribosyltransferase (EC 2.4.2.17), encoded by WP_079556066.1.
- H2O + 1-(5-Phosphoribosyl)-ATP => H+ + Diphosphate + 1-(5-Phosphoribosyl)-AMP in the cytosol. Phosphoribosyl-ATP pyrophosphatase (EC 3.6.1.31), no gene assigned.
- H2O + 1-(5-Phosphoribosyl)-AMP => 1-(5-Phosphoribosyl)-5-[(5-phosphoribosylamino)methylideneamino]imidazole-4-carboxamide in the cytosol. Phosphoribosyl-AMP cyclohydrolase (EC 3.5.4.19), no gene assigned.
- 1-(5-Phosphoribosyl)-5-[(5-phosphoribosylamino)methylideneamino]imidazole-4-carboxamide <=> 5-[(5-phospho-1-deoxyribulos-1-ylamino)methylideneamino]-1-(5-phosphoribosyl)imidazole-4-carboxamide in the cytosol. 1-(5-phosphoribosyl)-5-[(5-phosphoribosylamino)methylideneamino)imidazole-4-carboxamide isomerase (EC 5.3.1.16), no gene assigned.
- L-Glutamine + 5-[(5-phospho-1-deoxyribulos-1-ylamino)methylideneamino]-1-(5-phosphoribosyl)imidazole-4-carboxamide => 5-Amino-1-(5-Phospho-D-ribosyl)imidazole-4-carboxamide + D-erythro-1-(Imidazol-4-yl)glycerol 3-phosphate + L-Glutamate + H+ in the cytosol. Imidazole-glycerol-3-phosphate synthase (EC 4.1.3.-), encoded by WP_079559040.1.
- D-erythro-1-(Imidazol-4-yl)glycerol 3-phosphate => H2O + 3-(Imidazol-4-yl)-2-oxopropyl phosphate in the cytosol. Imidazoleglycerol-phosphate dehydratase (EC 4.2.1.19), encoded by WP_079556070.1.
- L-Glutamate + 3-(Imidazol-4-yl)-2-oxopropyl phosphate => 2-Oxoglutarate + L-Histidinol phosphate in the cytosol. Histidinol-phosphate transaminase (EC 2.6.1.9), encoded by WP_079556068.1.
- H2O + L-Histidinol phosphate => L-Histidinol + Phosphate in the cytosol. Histidinol-phosphatase (EC 3.1.3.15), encoded by WP_079556070.1 or WP_079556331.1.
- H2O + L-Histidinol + 2 NAD+ => 3 H+ + L-Histidine + 2 NADH in the cytosol. Histidinol dehydrogenase (EC 1.1.1.23), encoded by WP_079556067.1.

Genes: WP_079556066.1, WP_079556067.1, WP_079556070.1, WP_079556331.1, WP_079556068.1, WP_079559040.1, WP_079556160.1